Organism: Helicoverpa zea. Proteins placed by automatic annotation (unreviewed entries).

Member: cytochrome-c oxidase (EC 7.1.1.9). Genes: COI (A7KAS5)
  4 Fe(II)-[cytochrome c] + O2 + 8 H(+)(in) = 4 Fe(III)-[cytochrome c] + 2 H2O + 4 H(+)(out) [RHEA:11436]

Pathway: oxidative phosphorylation (energy metabolism) in Helicoverpa zea.
